External stimuli response > toxic compounds > arsenic
Lotus japonicus, MapMan bin assignment (PLAZA 5.0)

Identifier: 26.7.2
Parent bin: External stimuli response > toxic compounds
Child terms with annotated genes: External stimuli response > toxic compounds > arsenic > arsenate reductase (ACR2) (1); External stimuli response > toxic compounds > arsenic > arsenate reductase (HAC) (5); External stimuli response > toxic compounds > arsenic > glutathione-mediated detoxification (9); External stimuli response > toxic compounds > arsenic > vacuolar sequestration (3)

External stimuli response > toxic compounds > arsenic > arsenate reductase (ACR2) (1):
Lj1g0019165

External stimuli response > toxic compounds > arsenic > arsenate reductase (HAC) (5):
Lj2g0010022 Lj2g0011509 Lj4g0016005 Lj4g0020054 Lj6g0007343

External stimuli response > toxic compounds > arsenic > glutathione-mediated detoxification (9):
- Lj6g0026119
- Lj1g0000941
- Lj1g0007094
- Lj5g0025772
- Lj1g0024896
- Lj1g0006145
- Lj5g0023534
- Lj4g0016549
- Lj1g0011215

External stimuli response > toxic compounds > arsenic > vacuolar sequestration (3):
Lj3g0004265 Lj5g0019036 Lj6g0006627
